MapMan bin: Clade-specific metabolism > Brassicaceae > glucosinolate biosynthesis > gamma-glutamyl peptidase
Species: Panicum hallii
Database: MapMan bin assignment (PLAZA 5.0)
Identifier: 30.1.1.7
Parent bin: Clade-specific metabolism > Brassicaceae > glucosinolate biosynthesis

Genes assigned to this bin (5):
- Pahal.9G132600
- Pahal.2G269800
- Pahal.1G060500
- Pahal.1G060300
- Pahal.1G060601
